Organism: Amborella trichopoda
Source: MapMan bin assignment (PLAZA 5.0)

Genes assigned to this bin (1):
- ATR0723G021

MapMan bin: Vesicle trafficking > endocytic trafficking > ESCRT-mediated sorting > ESCRT-III complex > component VPS24
Identifier: 22.4.1.3.4
Parent bin: Vesicle trafficking > endocytic trafficking > ESCRT-mediated sorting > ESCRT-III complex
